# Valine, leucine and isoleucine degradation - Mixta gaviniae
KEGG pathway pgz00280
Organism: Mixta gaviniae (Prokaryotes > Bacteria > Enterobacteria > Mixta)
Projected from a reference pathway through KEGG orthologs, so not all of it need apply to this organism.
Class: Metabolism > Amino acid metabolism

Reactions
- L-Leucine <=> 4-Methyl-2-oxopentanoate. L-Leucine + 2-Oxoglutarate <=> 4-Methyl-2-oxopentanoate + L-Glutamate (R01090, EC 2.6.1.42). Catalysed by branched-chain amino acid aminotransferase: C2E15_12620, C2E15_20425.
- Enzyme N6-(dihydrolipoyl)lysine => Enzyme N6-(lipoyl)lysine. Enzyme N6-(dihydrolipoyl)lysine + NAD+ <=> Enzyme N6-(lipoyl)lysine + NADH + H+ (R07618, EC 1.8.1.4). Catalysed by dihydrolipoyl dehydrogenase: lpdA (C2E15_04465).
- 2-Methylbut-2-enoyl-CoA => (2S,3S)-3-Hydroxy-2-methylbutanoyl-CoA. (2S,3S)-3-Hydroxy-2-methylbutanoyl-CoA <=> 2-Methylbut-2-enoyl-CoA + H2O (R04204, EC 4.2.1.17). Catalysed by 3-hydroxyacyl-CoA dehydrogenase / enoyl-CoA hydratase / 3-hydroxybutyryl-CoA epimerase: fadJ (C2E15_14730); 3-hydroxyacyl-CoA dehydrogenase / enoyl-CoA hydratase / 3-hydroxybutyryl-CoA epimerase / enoyl-CoA isomerase: C2E15_20065.
- (2S,3S)-3-Hydroxy-2-methylbutanoyl-CoA <=> 2-Methylacetoacetyl-CoA. (2S,3S)-3-Hydroxy-2-methylbutanoyl-CoA + NAD+ <=> 2-Methylacetoacetyl-CoA + NADH + H+ (R04203, EC 1.1.1.35). Catalysed by 3-hydroxyacyl-CoA dehydrogenase / enoyl-CoA hydratase / 3-hydroxybutyryl-CoA epimerase: fadJ; 3-hydroxyacyl-CoA dehydrogenase / enoyl-CoA hydratase / 3-hydroxybutyryl-CoA epimerase / enoyl-CoA isomerase: C2E15_20065.
- 2-Methylacetoacetyl-CoA => Propanoyl-CoA + Acetyl-CoA. Propanoyl-CoA + Acetyl-CoA <=> CoA + 2-Methylacetoacetyl-CoA (R00927, EC 2.3.1.16). Catalysed by acetyl-CoA acyltransferase: fadI (C2E15_14735), C2E15_20070.
- Acetyl-CoA <=> Acetoacetyl-CoA. 2 Acetyl-CoA <=> CoA + Acetoacetyl-CoA (R00238, EC 2.3.1.16). Catalysed by acetyl-CoA acyltransferase: fadI, C2E15_20070.
- 2-Methylprop-2-enoyl-CoA => (S)-3-Hydroxyisobutyryl-CoA. 2-Methylprop-2-enoyl-CoA + H2O <=> (S)-3-Hydroxyisobutyryl-CoA (R04224, EC 4.2.1.17). Catalysed by 3-hydroxyacyl-CoA dehydrogenase / enoyl-CoA hydratase / 3-hydroxybutyryl-CoA epimerase: fadJ; 3-hydroxyacyl-CoA dehydrogenase / enoyl-CoA hydratase / 3-hydroxybutyryl-CoA epimerase / enoyl-CoA isomerase: C2E15_20065.
- (S)-3-Hydroxyisobutyrate <=> (S)-Methylmalonate semialdehyde. (S)-3-Hydroxyisobutyrate + NAD+ <=> (S)-Methylmalonate semialdehyde + NADH + H+ (R05066, EC 1.1.1.31). Catalysed by 3-hydroxyisobutyrate dehydrogenase: C2E15_10555.
- 3-Methylcrotonyl-CoA <=> 3-Hydroxyisovaleryl-CoA. 3-Hydroxyisovaleryl-CoA <=> 3-Methylcrotonyl-CoA + H2O (R04137, EC 4.2.1.17). Catalysed by 3-hydroxyacyl-CoA dehydrogenase / enoyl-CoA hydratase / 3-hydroxybutyryl-CoA epimerase: fadJ; 3-hydroxyacyl-CoA dehydrogenase / enoyl-CoA hydratase / 3-hydroxybutyryl-CoA epimerase / enoyl-CoA isomerase: C2E15_20065.
- L-Valine <=> 3-Methyl-2-oxobutanoic acid. L-Valine + 2-Oxoglutarate <=> 3-Methyl-2-oxobutanoic acid + L-Glutamate (R01214, EC 2.6.1.42). Catalysed by branched-chain amino acid aminotransferase: C2E15_12620, C2E15_20425.
- 2-Methyl-3-oxopropanoate => Propanoyl-CoA. 2-Methyl-3-oxopropanoate + CoA + NAD+ <=> Propanoyl-CoA + CO2 + NADH + H+ (R00922, EC 1.2.1.27). Catalysed by malonate-semialdehyde dehydrogenase (acetylating) / methylmalonate-semialdehyde dehydrogenase: mmsA (C2E15_01445).
- L-Isoleucine <=> (S)-3-Methyl-2-oxopentanoic acid. L-Isoleucine + 2-Oxoglutarate <=> (S)-3-Methyl-2-oxopentanoic acid + L-Glutamate (R02199, EC 2.6.1.42). Catalysed by branched-chain amino acid aminotransferase: C2E15_12620, C2E15_20425.
- L-3-Aminoisobutanoate <=> (S)-Methylmalonate semialdehyde. L-3-Aminoisobutanoate + 2-Oxoglutarate <=> (S)-Methylmalonate semialdehyde + L-Glutamate (R04188, EC 2.6.1.22). Catalysed by 4-aminobutyrate aminotransferase / (S)-3-amino-2-methylpropionate transaminase / 5-aminovalerate transaminase: gabT (C2E15_13335).
